XMP biosynthesis via salvage pathway in Vibrio inusitatus NBRC 102082

Class: Purine metabolism. Proteins placed by automatic annotation (unreviewed entries).

Sub-pathway: XMP from xanthine
Step 1 of 1: xanthine phosphoribosyltransferase (EC 2.4.2.22); hypoxanthine phosphoribosyltransferase (EC 2.4.2.8). Genes: gpt (VIN01S_01160, A0A4Y3HRD0)
  XMP + diphosphate = xanthine + 5-phospho-alpha-D-ribose 1-diphosphate [RHEA:10800]
  GMP + diphosphate = guanine + 5-phospho-alpha-D-ribose 1-diphosphate [RHEA:25424]
  IMP + diphosphate = hypoxanthine + 5-phospho-alpha-D-ribose 1-diphosphate [RHEA:17973]
